MapMan bin: Amino acid metabolism > amino acid degradation > branched-chain amino acids > branched-chain aminotransferase (BCAT)
Species: Cucumis sativus
Database: MapMan bin assignment (MapMan store resource 536)
Identifier: 4.6.7.1
Parent bin: Amino acid metabolism > amino acid degradation > branched-chain amino acids

Genes assigned to this bin (2):
- csav3_2g025820
- csav3_6g044420
